D-galactonate degradation in Pseudoxanthomonas broegbernensis

Class: Carbohydrate acid metabolism. Proteins placed by automatic annotation (unreviewed entries).

Sub-pathway: D-glyceraldehyde 3-phosphate and pyruvate from D-galactonate
Step 1 of 3: galactonate dehydratase (EC 4.2.1.6). Genes: dgoD (B1992_10690, A0A7V8K700)
  D-galactonate = 2-dehydro-3-deoxy-D-galactonate + H2O [RHEA:18649]
